One subsystem of Gut microbiome atlas model msp_1838, a genome-scale metabolic model of unclassified Fusobacterium (metagenomic species pangenome msp_1838): 6 reactions.
The model file names no subsystems; reactions are grouped by the subsystem or pathway that their identifiers have in BiGG, VMH, KEGG or MetaCyc, so a group may be only a fragment of its pathway.

- L-Lysine <-> L-beta-Lysine in the cytosol. L-Lysine 2,3-aminomutase (EC 5.4.3.2), no gene assigned.
- L-beta-Lysine <-> (3S,5S)-3,5-Diaminocaproate in the cytosol. (3S)-3,6-Diaminohexanoate 5,6-aminomutase (EC 5.4.3.3), no gene assigned.
- H2O + NAD + 5-Oxopentanoate -> NADH + 2 H+ + Glutarate in the cytosol. glutarate-semialdehyde:NAD+ oxidoreductase (EC 1.2.1.20), no gene assigned.
- L-3-Aminobutyryl-CoA -> NH3 + Crotonyl-CoA in the cytosol. L-3-Aminobutyryl-CoA ammonia-lyase (EC 4.3.1.14), no gene assigned.
- H2O + NAD + 4-Trimethylammoniobutanal -> NADH + 2 H+ + gamma-butyrobetaine in the cytosol. 4-Trimethylammoniobutanal:NAD+ 1-oxidoreductase (EC 1.2.1.3, 1.2.1.47), no gene assigned.
- NADH + NH3 + H+ + (S)-5-Amino-3-oxohexanoate -> H2O + NAD + (3S,5S)-3,5-Diaminocaproate in the cytosol. L-erythro-3,5-diaminohexanoate:NAD+ oxidoreductase (deaminating) (EC 1.4.1.11), no gene assigned.

Subsystem: Lysine degradation